EMBL GEMs Bacillus mesonae FJAT 13985: Nucleotide Metabolism
Organism: Bacillus mesonae FJAT 13985
4 reactions and 4 genes.
The model file names no subsystems; reactions are grouped by the subsystem or pathway that their identifiers have in BiGG, VMH, KEGG or MetaCyc, so a group may be only a fragment of its pathway.

1. Adenylate kinase (Inorganic triphosphate), EC 2.7.4.3
   AMP + Inorganic triphosphate <=> ADP + Diphosphate  (cytosol)
   Genes: WP_066390145.1

2. CMP deaminase, EC 3.5.4.12
   CMP + H+ + H2O => Ammonium + UMP  (cytosol)
   Genes: WP_066385658.1

3. CTP synthase  NH3, EC 6.3.4.2
   ATP + Ammonium + UTP => ADP + CTP + 2 H+ + Phosphate  (cytosol)
   Genes: WP_066389566.1

4. 5-Methylcytosine aminohydrolase, EC 3.5.4.1
   H+ + H2O + 5-Methylcytosine <=> Ammonium + Thymine  (cytosol)
   Genes: WP_066389932.1

Genes: WP_066390145.1, WP_066385658.1, WP_066389566.1, WP_066389932.1